A KEGG organism pathway
Organism: Desulfoglaeba alkanexedens (Prokaryotes > Bacteria > Thermodesulfobacteriota > Desulfoglaeba)
Derived from the reference map by orthology, which does not show that the pathway is active here.

[Reactions]
L-Tyrosine <=> 3-(4-Hydroxyphenyl)pyruvate. L-Tyrosine + 2-Oxoglutarate <=> 3-(4-Hydroxyphenyl)pyruvate + L-Glutamate (R00734, EC 2.6.1.1, 2.6.1.9). Catalysed by aspartate aminotransferase: FDQ92_01625; histidinol-phosphate aminotransferase: FDQ92_08295; aspartate aminotransferase: FDQ92_14585.
Succinate semialdehyde => Succinate. Succinate semialdehyde + NAD+ + H2O <=> Succinate + NADH + H+ (R00713, EC 1.2.1.16). Catalysed by succinate-semialdehyde dehydrogenase / glutarate-semialdehyde dehydrogenase: FDQ92_08460.
Succinate semialdehyde => Succinate. Succinate semialdehyde + NADP+ + H2O <=> Succinate + NADPH + H+ (R00714, EC 1.2.1.16, 1.2.1.79). Catalysed by succinate-semialdehyde dehydrogenase / glutarate-semialdehyde dehydrogenase: FDQ92_08460.
3,4-Dihydroxyphenylethyleneglycol <=> 3,4-Dihydroxymandelaldehyde. 3,4-Dihydroxyphenylethyleneglycol + NAD+ <=> 3,4-Dihydroxymandelaldehyde + NADH + H+ (R04880, EC 1.1.1.1). Catalysed by alcohol dehydrogenase, propanol-preferring: FDQ92_11975.

This pathway is Tyrosine metabolism - Desulfoglaeba alkanexedens.
KEGG pathway dax00350
Class: Metabolism > Amino acid metabolism
